EMBL GEMs Chelatococcus sambhunathii DSM 18167: Exchange and demand reactions
Organism: Chelatococcus sambhunathii DSM 18167
156 reactions.

Boundary reactions, extracellular space, both ways: D-Glucose; H2O; 2-Dehydro-D-gluconate; H+; 2-Phosphoglycolate; L-Leucine; 3 Hydroxyphenylacetic acid; 3-Methylbutanoic acid; 3-Oxoadipate; 4-Hydroxybenzaldehyde; L-Alanine; Chloride; 5-Methylthio-D-ribose; L-Arabinose; L Arabinitol; Acetoacetate; Acetaldehyde; Acetate; Phosphate; Ammonium; Agmatine; D-Alanyl-D-alanine; D-Alanine; Glycine; L-Threonine; L-Arginine; Maltose; N-Acetyl-D-glucosamine(anhydrous)N-Acetylmuramic acid; D Arabinose; Fe3+; L-Lysine; L-Aspartate; Arsenite; Arsenate; Potassium; L-Proline; Methanol; Butanesulfonate; Butyrate (n-C4:0); Benzoate; Calcium; Citrate; Magnesium; Mn2+; Co2+; Zinc; Succinate; Formate; Oxalate; CO2; Coenzyme A; Cu2+; Cu+; O2; L-Glutamate; Diacetyl; Decanoate (n-C10:0); Dodecanoate (n-C12:0); D-Lactate; Deoxyribose; 1-deoxy-D-xylulose; D-Galacturonate; Hexadecanoate (n-C16:0); Hexadecenoate (n-C16:1); Octadecanoate (n-C18:0); Octadecenoate (n-C18:1); Tetradecanoate (n-C14:0); Ethanol; H2; Fe2+; Enterochelin; Fe-enterobactin; Folate; D-Fructose; Sn-Glycero-3-phosphocholine; Sn-Glycero-3-phospho-1-inositol; Glycerophosphoserine; D-Galactose; L-Galactonate; D-Galactonate; D Galactarate; D-Galactarate; Galactitol; D-Gluconate; D-Glucuronate; Glycerol 3-phosphate; Glycine betaine; Glycerol 2-phosphate; Glycerol; Guanine; Hydrogen sulfide; Hexanesulfonate; L-Histidine; 4-Hydroxyphenylacetate; Hypoxanthine; Taurine; L-Isoleucine; KDO(2)-lipid IV(A); Alpha L Arabinan; Lactose; D-Malate; Maltoheptaose; D-Mannose; Two linked disacharide pentapeptide murein units (uncrosslinked, middle of chain); Two disacharide linked murein units, pentapeptide crosslinked tetrapeptide (A2pm->D-ala) (middle of chain); Two disacharide linked murein units, pentapeptide corsslinked tripeptide (A2pm->A2pm) (middle of chain); Three linked disacharide pentapeptide murein units (uncrosslinked, middle of chain); Three disacharide linked murein units (pentapeptide crosslinked tetrapeptide (A2pm->D-ala) tetrapeptide corsslinked tetrapeptide (A2pm->D-ala)) (middle of chain); Two disacharide linked murein units, tetrapeptide corsslinked tetrapeptide (A2pm->D-ala) (middle of chain); Three disacharide linked murein units (tetrapeptide crosslinked tetrapeptide (A2pm->D-ala) & tetrapeptide corsslinked tetrapeptide (A2pm->D-ala)) (middle of chain); Two linked disacharide pentapeptide and tetrapeptide murein units (uncrosslinked, middle of chain); Two linked disacharide tetrapeptide murein units (uncrosslinked, middle of chain); Two linked disacharide tetrapeptide and tripeptide murein units (uncrosslinked, middle of chain); Two linked disacharide pentapeptide and tripeptide murein units (uncrosslinked, middle of chain); Melibiose; L-Methionine; Undecaprenyl-diphospho-N-acetylmuramoyl-(N-acetylglucosamine)-L-ala-D-glu-meso-2,6-diaminopimeloyl-D-ala-D-ala; Undecaprenyl diphosphate; Nitrite; Nitrate; Octanoate (n-C8:0); Phenylacetic acid; (R)-Pantothenate; Propionate (n-C3:0); L-Prolinylglycine; Putrescine; Pyruvate; Sulfate; L-Valine; Ribitol; Spermidine; D-Ribose; L-Rhamnose; Salmochelin-S4-Fe-III; Salmochelin-S4; D-Sorbitol; Shikimate; Sulfite; Sulfur; D-tartrate; L-tartrate; Toluene; Trehalose; Thiosulfate; Tetradecenoate (n-C14:1); Vanillin; Xylotriose; D-Xylose; Xylobiose.

Boundary reactions, cytosol, leaves the system: 2-Octaprenyl-6-hydroxyphenol; P-Cresol; 4-Hydroxy-benzyl alcohol; 5'-deoxyribose; Heme O; Lipoate (protein bound); Siroheme.